Organism: Brassica napus
Source: MapMan bin assignment (PLAZA 5.0)

Genes assigned to this bin (6):
A03p52240, A06p46900, A09p35220, C05p30170, C07p27740, C07p50670

MapMan bin: RNA biosynthesis > organelle machinery > RNA polymerase activities > plastid-encoded RNA polymerase (PEP) complex > regulatory co-factor components > component TAC9
Identifier: 15.6.1.2.3.3
Parent bin: RNA biosynthesis > organelle machinery > RNA polymerase activities > plastid-encoded RNA polymerase (PEP) complex > regulatory co-factor components
